Organism: Zea mays
Source: MapMan bin assignment (MapMan store resource 537)

Genes assigned to this bin (1):
- LOC100170236 (starch synthase IV)

MapMan bin: Carbohydrate metabolism > starch metabolism > biosynthesis > starch synthase activities > starch synthase (SSIV)
Identifier: 3.2.2.4.4
Parent bin: Carbohydrate metabolism > starch metabolism > biosynthesis > starch synthase activities
